Pyrimidine catabolism in Serratia liquefaciens FDAARGOS 125
Subsystem of AGORA2 Serratia liquefaciens FDAARGOS 125, a genome-scale metabolic model of Serratia liquefaciens FDAARGOS 125, version 2.01. It holds 14 reactions and 10 genes.

reaction | equation | compartment | EC | gene rule | PMID
Beta-Ureidopropionase (D-3-Amino-Isobutanoate Forming) | 3-Ureidoisobutyrate + H2O + 2 H+ -> D-3-Amino-isobutanoate + CO2 + Ammonium | cytosol | - | Serratia_liquefaciens_FDAARGOS_125__.RAST.CDS.4936 | -
Cytosine Deaminase | cytosine + H2O + H+ -> Ammonium + uracil | cytosol | 3.5.4.1 | Serratia_liquefaciens_FDAARGOS_125__.RAST.CDS.2808 | -
Pyrimidine-Nucleoside Phosphorylase (Uracil) | phosphate + Uridine <-> alpha-D-Ribose 1-phosphate + uracil | cytosol | 2.4.2.2, 2.4.2.3 | Serratia_liquefaciens_FDAARGOS_125__.RAST.CDS.2269 | -
DUTP Diphosphatase | dUTP + H2O -> dUMP + H+ + Diphosphate | cytosol | 3.6.1.-, 3.6.1.23, 3.6.1.9 | Serratia_liquefaciens_FDAARGOS_125__.RAST.CDS.2572 | -
5-Nucleotidase (dUMP) | dUMP + H2O -> Deoxyuridine + phosphate | cytosol | 3.1.3.5, 3.1.3.89 | (Serratia_liquefaciens_FDAARGOS_125__.RAST.CDS.1387 or Serratia_liquefaciens_FDAARGOS_125__.RAST.CDS.1442 or Serratia_liquefaciens_FDAARGOS_125__.RAST.CDS.2694) or Serratia_liquefaciens_FDAARGOS_125__.RAST.CDS.1745 | -
5-Methylcytosine aminohydrolase | 5-Methylcytosine + H2O + H+ -> Ammonium + Thymine | cytosol | 3.5.4.1 | Serratia_liquefaciens_FDAARGOS_125__.RAST.CDS.2808 | -
Thymidine Phosphorylase | phosphate + Thymidine <-> 2-Deoxy-D-ribose 1-phosphate + Thymine | cytosol | 2.4.2.2, 2.4.2.4 | Serratia_liquefaciens_FDAARGOS_125__.RAST.CDS.1931 | -
5-Nucleotidase (UMP) | H2O + UMP -> phosphate + Uridine | cytosol | 3.1.3.5 | Serratia_liquefaciens_FDAARGOS_125__.RAST.CDS.2694 or Serratia_liquefaciens_FDAARGOS_125__.RAST.CDS.1442 or Serratia_liquefaciens_FDAARGOS_125__.RAST.CDS.1387 | -
5-Nucleotidase (dCMP) | dCMP + H2O -> Deoxycytidine + phosphate | cytosol | 3.1.3.5, 3.1.3.89 | Serratia_liquefaciens_FDAARGOS_125__.RAST.CDS.2694 or Serratia_liquefaciens_FDAARGOS_125__.RAST.CDS.1442 or Serratia_liquefaciens_FDAARGOS_125__.RAST.CDS.1387 | -
Deoxycytidine Deaminase | Deoxycytidine + H2O + H+ -> Deoxyuridine + Ammonium | cytosol | 3.5.4.5 | Serratia_liquefaciens_FDAARGOS_125__.RAST.CDS.919 | -
5-Nucleotidase (CMP) | CMP + H2O -> Cytidine + phosphate | cytosol | 3.1.3.5, 3.1.3.91 | Serratia_liquefaciens_FDAARGOS_125__.RAST.CDS.1442 or Serratia_liquefaciens_FDAARGOS_125__.RAST.CDS.2694 or Serratia_liquefaciens_FDAARGOS_125__.RAST.CDS.1387 | -
Cytidine Deaminase | Cytidine + H2O + H+ -> Ammonium + Uridine | cytosol | 3.5.4.5 | Serratia_liquefaciens_FDAARGOS_125__.RAST.CDS.919 | -
5-Nucleotidase (dTMP) | dTMP + H2O -> phosphate + Thymidine | cytosol | 3.1.3.35, 3.1.3.5, 3.1.3.89 | Serratia_liquefaciens_FDAARGOS_125__.RAST.CDS.2694 or Serratia_liquefaciens_FDAARGOS_125__.RAST.CDS.1442 or Serratia_liquefaciens_FDAARGOS_125__.RAST.CDS.1387 | -
B-Ureidopropionase | N-carbamoyl-beta-alaninate + H2O + 2 H+ -> beta-alanine + CO2 + Ammonium | cytosol | 3.5.1.6 | Serratia_liquefaciens_FDAARGOS_125__.RAST.CDS.4936 | -

Genes: Serratia_liquefaciens_FDAARGOS_125__.RAST.CDS.4936, Serratia_liquefaciens_FDAARGOS_125__.RAST.CDS.2808, Serratia_liquefaciens_FDAARGOS_125__.RAST.CDS.919, Serratia_liquefaciens_FDAARGOS_125__.RAST.CDS.2572, Serratia_liquefaciens_FDAARGOS_125__.RAST.CDS.1387, Serratia_liquefaciens_FDAARGOS_125__.RAST.CDS.1442, Serratia_liquefaciens_FDAARGOS_125__.RAST.CDS.2694, Serratia_liquefaciens_FDAARGOS_125__.RAST.CDS.1745, Serratia_liquefaciens_FDAARGOS_125__.RAST.CDS.2269, Serratia_liquefaciens_FDAARGOS_125__.RAST.CDS.1931